Pag.B04G000216.1.v3.1
Organism: Populus alba x Populus glandulosa

Receptors in cell-cell communication lists:
1. Pag.A14G001726.1.v3.1: listed by PlantPhoneDB; from orthologs
2. Pag.A14G001746.1.v3.1: listed by PlantPhoneDB; from orthologs
3. Pag.B14G001653.1.v3.1: listed by PlantPhoneDB; from orthologs